Glyoxylate cycle in Microbacterium oxydans

Class: Carbohydrate metabolism. Proteins placed by automatic annotation (unreviewed entries).

Sub-pathway: (S)-malate from isocitrate
Step 2 of 2: malate synthase (EC 2.3.3.9). Genes: aceB (RS83_01314, A0A0F0LAQ4)
  glyoxylate + acetyl-CoA + H2O = (S)-malate + CoA + H(+) [RHEA:18181]
